Organism: Oryza alta
Source: MapMan bin assignment (PLAZA 5.0)

Genes assigned to this bin (87):
GWHGAZTO056340, GWHGAZTO051007, GWHGAZTO066166, GWHGAZTO084129, GWHGAZTO005989, GWHGAZTO039360, GWHGAZTO020800, GWHGAZTO058088, GWHGAZTO023570, GWHGAZTO041434, GWHGAZTO062349, GWHGAZTO066169, GWHGAZTO088083, GWHGAZTO088875, GWHGAZTO084365, GWHGAZTO013243, GWHGAZTO058221, GWHGAZTO014052, GWHGAZTO005991, GWHGAZTO013325, GWHGAZTO064910, GWHGAZTO084131, GWHGAZTO005667, GWHGAZTO053091, GWHGAZTO005992,
GWHGAZTO012875, GWHGAZTO060425, GWHGAZTO053089, GWHGAZTO065323, GWHGAZTO041637, GWHGAZTO005757, GWHGAZTO052208, GWHGAZTO073733, GWHGAZTO004004, GWHGAZTO046759, GWHGAZTO097452, GWHGAZTO058222, GWHGAZTO080565, GWHGAZTO001996, GWHGAZTO098615, GWHGAZTO044128, GWHGAZTO035451, GWHGAZTO012882, GWHGAZTO058295, GWHGAZTO089525, GWHGAZTO084127, GWHGAZTO013326, GWHGAZTO041437, GWHGAZTO061632, GWHGAZTO041654,
GWHGAZTO057993, GWHGAZTO009311, GWHGAZTO058294, GWHGAZTO036567, GWHGAZTO020801, GWHGAZTO041433, GWHGAZTO058296, GWHGAZTO010125, GWHGAZTO072423, GWHGAZTO011213, GWHGAZTO091633, GWHGAZTO009312, GWHGAZTO065324, GWHGAZTO066175, GWHGAZTO014055, GWHGAZTO041432, GWHGAZTO052895, GWHGAZTO005931, GWHGAZTO053092, GWHGAZTO066170, GWHGAZTO058220, GWHGAZTO085469, GWHGAZTO007987, GWHGAZTO093599, GWHGAZTO066165,
GWHGAZTO005929, GWHGAZTO088085, GWHGAZTO088080, GWHGAZTO096200, GWHGAZTO061631, GWHGAZTO058223, GWHGAZTO005930, GWHGAZTO041813, GWHGAZTO013251, GWHGAZTO041436, GWHGAZTO030898, GWHGAZTO013244

MapMan bin: Enzyme classification > EC_1 oxidoreductases > EC_1.10 oxidoreductase acting on diphenol or related substance as donor
Identifier: 50.1.10
Parent bin: Enzyme classification > EC_1 oxidoreductases
